Organism: Schrenkiella parvula
Source: MapMan bin assignment (PLAZA 5.0)

Genes assigned to this bin (2):
- Sp2g02850
- Sp1g10090

MapMan bin: RNA biosynthesis > DNA-dependent RNA polymerase (Pol) complexes > Pol I-V shared regulatory components > subunit 10
Identifier: 15.1.6.8
Parent bin: RNA biosynthesis > DNA-dependent RNA polymerase (Pol) complexes > Pol I-V shared regulatory components
